Organism: Rattus norvegicus (translated from human by orthology)

Regulation collected from pathway and interaction resources:
Foxp3 regulates transcription of [this gene product] [HTRIdb; PMID 20554955]

Target: A0A8I6AQG7
Identifier: A0A8I6AQG7